Organism: Microvirga vignae. Proteins placed by automatic annotation (unreviewed entries).

Other members. Genes: AA309_03955 (A0A0H1RH62)

Pathway: purine nucleoside salvage (purine metabolism) in Microvirga vignae.
